A KEGG organism pathway
Organism: Methylobacterium radiodurans (Prokaryotes > Bacteria > Alphaproteobacteria > Methylobacterium)
Derived from the reference map by orthology, which does not show that the pathway is active here.

Reactions:
* L-Tyrosine <=> 3-(4-Hydroxyphenyl)pyruvate. L-Tyrosine + 2-Oxoglutarate <=> 3-(4-Hydroxyphenyl)pyruvate + L-Glutamate (R00734, EC 2.6.1.1, 2.6.1.9). Catalysed by aspartate aminotransferase: DK427_11635, DK427_11590; histidinol-phosphate aminotransferase: DK427_06835.
* Prephenate => 3-(4-Hydroxyphenyl)pyruvate. Prephenate + NAD+ <=> 3-(4-Hydroxyphenyl)pyruvate + CO2 + NADH + H+ (R01728, EC 1.3.1.12). Catalysed by cyclohexadieny/prephenate dehydrogenase: DK427_06840; prephenate dehydrogenase: DK427_14780.

Name of this pathway: Novobiocin biosynthesis - Methylobacterium radiodurans
KEGG pathway meti00401
Class: Metabolism > Biosynthesis of other secondary metabolites
